Pathway: Chlorocyclohexane and chlorobenzene degradation - Thermomicrobium roseum
KEGG pathway tro00361
Organism: Thermomicrobium roseum (Prokaryotes > Bacteria > Thermomicrobiota > Thermomicrobium)
Projected from a reference pathway through KEGG orthologs, so not all of it need apply to this organism.
Only part of this genome's gene assignments is listed here.
Class: Metabolism > Xenobiotics biodegradation and metabolism

[Reactions]
- Chloroacetic acid => Glycolate. Chloroacetic acid + H2O <=> Glycolate + Hydrochloric acid (R05287, EC 3.8.1.2). Catalysed by 2-haloacid dehalogenase: dehII (trd_A0854).
- 4-Chlorocatechol => 5-Chloro-2-hydroxymuconic semialdehyde. 4-Chlorocatechol + Oxygen <=> 5-Chloro-2-hydroxymuconic semialdehyde (R05406, EC 1.13.11.2). Catalysed by catechol 2,3-dioxygenase: trd_A0327, trd_A0934; catechol 2,3-dioxygenase: trd_1850.
